Neuronal System

Organism: Xenopus tropicalis
Source: Reactome R-XTR-112316; GO: chemical synaptic transmission (GO:0007268)

Inferred computationally, by protein orthology, from the curated human pathway; names of forms and residue numbers follow that pathway's proteins.

Child pathways:
- Transmission across Chemical Synapses
- Potassium Channels
- Protein-protein interactions at synapses
- Transmission across Electrical Synapses

Genes (sub-pathways included) (219): A0A6I8PNV7, A0A6I8PUN8, A0A803J9X5, A0A803JPS6, A0A803JQ59, A0A803KAT2, LOC100496398, LOC100497714, abat, abcc8, actn2, adcy1, adcy4, adcy5, adcy6, adcy7, adcy8, aldh2, aldh5a1, apba1, arl6ip5, camk2a, camk2b, camk2g, cask, chat, chrna1, chrna4, chrna5, chrna6, chrna7, chrna9, chrnb2, chrnb3, chrnb4, chrnd, chrng, comt, cplx1, creb1, dlg1, dlg2, dlg3, dlgap1, dlgap3, dlgap4, dnajc27, dnajc5, epb41, epb41l1, epb41l3, epb41l5, flot1, flot2, fmod, gabbr1, gabbr2, gabra1, gabra2, gabra3, gabra5, gabra6, gabrb1, gabrb2, gabrb3, gabrg2, gabrg3, gabrr1, gabrr3, gad1, gad2, gja10, gjc1, gjd2, glra1, glra2, glra3, glrb, gls2, glul, gnai1, gnai2, gnai3, gnal, gnat1, gnb1, gnb3, gnb4, gnb5, gng10, gng12, gng3, gng4, gng7, gngt1, gria1, grik1, grik2, grik3, grin1, grin2a, grin2b, grin3a, grm1, grm5, hcn1, homer1, homer2, homer3, hspa8, kcna1, kcna10, kcna2, kcna3, kcna4, kcna5, kcna7, kcnab1, kcnab3, kcnb1, kcnb2, kcnc2, kcnc4, kcnd1, kcnd2, kcnd3, kcng1, kcng2, kcng3, kcng4, kcnh1, kcnh3, kcnh4, kcnh5, kcnh8, kcnj1, kcnj10, kcnj12, kcnj14, kcnj15, kcnj16, kcnj2, kcnj3, kcnj4, kcnj5, kcnj6, kcnj8, kcnk1, kcnk10, kcnk16, kcnk18, kcnk2, kcnk3, kcnk4, kcnk6, kcnk7, kcnk9, kcnn1, kcnn2, kcnn4, kcnq4, kcns2, kcns3, kcnv1, kcnv2, lin7a, lin7c, lrfn1, lrfn2, lrfn3, lrfn4, lrrtm1, lrrtm4, maob, naaa, nefl, nlgn1, nlgn2, nlgn3, nlgn4x, nrxn1, nrxn2, panx1, panx2, prkaca, prkar1a, prkar1b, prkar2a, prkar2b, rims1, rps6ka1, rps6ka2, rps6ka3, rps6ka6, rtn3, sh3glb2, shank2, shank3, slc17a7, slc18a3, slc1a1, slc1a2, slc1a3, slc1a6, slc1a7, slc22a2, slc38a1, slc38a2, slc5a7, slc6a11, slc6a12, slc6a1l, slc6a3, slc6a4, snap25, stx1a, stxbp1, syt1, vamp2